Pathway: ABC transporters - Thermosipho africanus
KEGG pathway taf02010
Organism: Thermosipho africanus (Prokaryotes > Bacteria > Thermotogota > Thermosipho)
Projected from a reference pathway through KEGG orthologs, so not all of it need apply to this organism.
Class: Environmental Information Processing > Membrane transport

[Interactions and regulation (reference wiring, genes placed by orthology)]
  Orthophosphate is linked to the complex of pstB + pstA + THA_123 [pstC] + THA_124 [pstS] (relation type not given).
  Spermidine/Putrescine is linked to the complex of THA_1401 [potA] + THA_1400 [potB] + THA_1399 [potC] + THA_1402 [potD] (relation type not given).
  Thiamine is linked to the complex of THA_68 [thiP] + THA_66 [thiB] (relation type not given).
  Lipopolysaccharide is linked to THA_969 [lptB] (relation type not given).
  Maltose/Maltodextrin is linked to the complex of THA_1548 [msmX]/THA_1988 [msmX] + THA_689 [malG] + THA_688 [malF] + THA_687 [malE] (relation type not given).
  Galactose oligosaccharide/Cyclomaltodextrin/Maltodextrin is linked to THA_1548 [msmX]/THA_1988 [msmX] (relation type not given).
  Melibiose/Raffinose/Isomaltotriose is linked to THA_1548 [msmX]/THA_1988 [msmX] (relation type not given).
  Lactose/L-Arabinose is linked to the complex of THA_1576 [lacG] + THA_1575 [lacF] + THA_1574 [lacE] (relation type not given).
  Mannitol/D-Sorbitol is linked to THA_1548 [msmX]/THA_1988 [msmX] (relation type not given).
  Sucrose/Maltose/alpha,alpha-Trehalose is linked to THA_1548 [msmX]/THA_1988 [msmX] (relation type not given).
  alpha,alpha-Trehalose/Maltose is linked to the complex of THA_846 [thuG] + THA_845 [thuF] + THA_844 [thuE] (relation type not given).
  Cellobiose is linked to THA_1548 [msmX]/THA_1988 [msmX] (relation type not given).
  alpha-1,5-L-Arabinobiose/alpha-1,5-L-Arabinotriose/alpha-1,5-L-Arabinotetraose is linked to THA_1548 [msmX]/THA_1988 [msmX] (relation type not given).
  Chitobiose is linked to THA_1548 [msmX]/THA_1988 [msmX] (relation type not given).
  D-Glucose/D-Mannose is linked to the complex of THA_1548 [msmX]/THA_1988 [msmX] + THA_941 [gtsC] + THA_940 [gtsB] + THA_939 [gtsA] (relation type not given).
  Adenosine/Inosine/Uridine is linked to the complex of THA_1831 [bmpA]/THA_227 [bmpA] + THA_230 [nupC] + THA_228 [nupA] + THA_229 [nupB] (relation type not given).
  Zinc cation is linked to the complex of THA_727 [znuC] + THA_728 [znuB] + THA_726 [znuA] (relation type not given).
  AI-2/D-Ribose/D-Xylose is linked to the complex of THA_670 [rbsA] + THA_671 [rbsC] + THA_672 [rbsB] (relation type not given).
  Cobalt ion is linked to the complex of THA_1084 [cbiQ] + cbiM + THA_1085 [cbiO] + THA_1083 [cbiN] (relation type not given).
  Nickel is linked to the complex of THA_1084 [cbiQ] + cbiM + THA_1085 [cbiO] (relation type not given).
  Biotin is linked to THA_1795 [bioY] (relation type not given).
  Biotin is linked to the complex of THA_131 [ecfT] + THA_194 [ecfA1] + THA_1795 [bioY] + THA_50 [ecfA2] (relation type not given).
  sn-Glycerol 3-phosphate is linked to the complex of THA_615 [ugpE] + THA_616 [ugpA] + THA_617 [ugpB] (relation type not given).

[Genes]
  THA_66: ABC-type thiamine transport system, periplasmic component [K02064]
  THA_68: ABC transporter, permease protein [K02063]
  THA_1402: spermidine/putrescine ABC transporter, periplasmic spermidine/putrescine-binding protein [K11069]
  THA_1399: spermidine/putrescine ABC transporter, permease protein [K11070]
  THA_1400: spermidine/putrescine ABC transporter, permease protein [K11071]
  THA_1401: ferric cations import ATP-binding protein FbpC 1 [K11072; EC 7.6.2.11]
  THA_687: maltose ABC transporter, periplasmic maltose-binding protein [K10108]
  THA_688: maltose transport system permease protein MalF [K10109]
  THA_689: maltose transport system permease protein MalG [K10110]
  THA_1548: sugar ABC transporter, ATP-binding protein [K10112; EC 7.5.2.-]
  THA_1988: sugar ABC transporter, ATP-binding protein [K10112; EC 7.5.2.-]
  THA_1574: lactose-binding protein [K10188]
  THA_1575: lactose transport system [K10189]
  THA_1576: lactose transport system [K10190]
  THA_844: trehalose/maltose binding protein [K10236]
  THA_845: maltose transport system permease protein MalF [K10237]
  THA_846: maltose transport system permease protein MalG [K10238]
  THA_1831: basic membrane protein [K07335]
  THA_227: basic membrane protein [K07335]
  THA_229: sugar ABC transporter, permease protein [K23535]
  THA_230: sugar ABC transporter, permease protein [K23536]
  THA_228: sugar ABC transporter, ATP-binding protein [K23537]
  THA_939: ABC transporter [K17315]
  THA_940: ABC transporter [K17316]
  THA_941: ABC transporter, carbohydrate uptake transporter-1 (CUT1) family, permease protein [K17317]
  THA_672: D-ribose-binding protein [K10439]
  THA_671: ribose transport system permease protein RbsC [K10440]
  THA_670: ribose import ATP-binding protein RbsA [K10441; EC 7.5.2.7]
  THA_669: high affinity ribose transport protein RbsD [K06726; EC 5.4.99.62]
  THA_617: glycerol-3-phosphate ABC transporter [K05813]
  THA_616: sn-glycerol-3-phosphate transport system permease protein UgpA [K05814]
  THA_615: glycerol-3-phosphate ABC transporter permease protein [K05815]
  THA_124: phosphate ABC transporter, periplasmic phosphate-binding protein [K02040]
  THA_123: phosphate ABC transporter, permease protein [K02037]
  pstA (THA_122): phosphate ABC transporter, permease protein PstA [K02038]
  pstB (THA_121): phosphate ABC transporter, ATP-binding protein [K02036; EC 7.3.2.1]
  THA_726: putative periplasmic metal-binding protein [K09815]
  THA_728: cation ABC transporter, permease protein [K09816]
  THA_727: high-affinity zinc uptake system ATP-binding protein ZnuC [K09817; EC 7.2.2.20]
  THA_1083: cobalt transport protein CbiN [K02009]
  cbiM (THA_1082): cobalamin biosynthesis protein CbiM [K02007]
  THA_1084: cobalt ABC transporter, permease protein CbiQ, putative [K02008]
  THA_1085: cobalt ABC transporter, ATP-binding protein [K02006]
  THA_1795: BioY protein [K03523]
  THA_131: cobalt ABC transporter, permease protein [K16785]
  THA_194: ABC-type cobalt transport system, ATPase component [K16786; EC 7.-.-.-]
  THA_50: cobalt import ATP-binding protein CbiO 2 [K16787; EC 7.-.-.-]
  THA_969: ABC transporter, ATP-binding protein [K06861; EC 7.5.2.5]
  THA_359: ABC transporter, ATP-binding protein [K18889]
  THA_1527: ABC transporter, ATP-binding protein [K18890]
  THA_372: ABC transporter ATP-binding protein [K18887]
  THA_371: ABC-type multidrug/protein/lipid transport system, ATPase [K18888]
